Lactobacillus aviarius subsp. araffinosus DSM 20653 (Tjmoutinho/Lactobacillus): Reactions with no subsystem (part 1 of 2)
Organism: Ligilactobacillus araffinosus DSM 20653
276 reactions and 168 genes.

1. [Acyl-carrier-protein] acetyltransferase
   CoA + Myristoyl-ACP ⇌ Myristoyl-CoA + ACP  (cytosol)
   Genes: 1423820_._4_._peg_._921

2. stearyl-ACP:[acyl-carrier-protein] transferase, EC 2.3.1.3
   CoA + H+ + Octodecanoyl-ACP ⇌ strcoa + ACP  (cytosol)
   Genes: 1423820_._4_._peg_._921

3. 13-methyl-tetra-decanoyl-ACP:[acyl-carrier-protein] transferase, EC 2.3.1.0
   CoA + 2 H+ + 13-methyl-tetra-decanoyl-ACP ⇌ fa3coa + ACP  (cytosol)
   Genes: 1423820_._4_._peg_._921

4. 2-methylbutanoyl-CoA:[acyl-carrier-protein] transferase, EC 2.3.1.0
   2-Methylbutyryl-CoA + ACP ⇌ CoA + H+ + 2-methylbutyryl-ACP  (cytosol)
   Genes: 1423820_._4_._peg_._921

5. 4-methyl-3-oxo-hexanoyl-ACP:malonyl-[acyl-carrier-protein] C-acyltransferase (decarboxylating), EC 2.3.1.0
   Malonyl-acyl-carrierprotein- + 2-methylbutyryl-ACP → CO2 + ACP + 4-methyl-3-oxo-hexanoyl-ACP  (cytosol)
   Genes: (1423820_._4_._peg_._266 or 1423820_._4_._peg_._919) and 1423820_._4_._peg_._923

6. 2-methylpropionyl-CoA:[acyl-carrier-protein] transferase, EC 2.3.1.0
   Isobutyryl-CoA + ACP ⇌ CoA + H+ + isobutyryl-ACP  (cytosol)
   Genes: 1423820_._4_._peg_._921

7. 2-methylpropionyl-ACP:malonyl-[acyl-carrier-protein] C-acyltransferase (decarboxylating), EC 2.3.1.0
   Malonyl-acyl-carrierprotein- + isobutyryl-ACP → CO2 + ACP + 4-methyl-3-oxo-pentanoyl-ACP  (cytosol)
   Genes: (1423820_._4_._peg_._266 or 1423820_._4_._peg_._919) and 1423820_._4_._peg_._923

8. 14-methyl-hexa-decanoyl-ACP:[acyl-carrier-protein] transferase, EC 2.3.1.0
   CoA + 2 H+ + 14-methyl-hexa-decanoyl-ACP ⇌ fa12coa + ACP  (cytosol)
   Genes: 1423820_._4_._peg_._921

9. anteisoheptadecanoyl-1-acylglycerol-3-phosphate O-acyltransferase, EC 2.3.1.51
   fa12coa + 1-anteisoheptadecanoyl-sn-glycerol 3-phosphate → CoA + H+ + 1,2-dianteisoheptadecanoyl-sn-glycerol 3-phosphate  (cytosol)

10. anteisoheptadecanoyl-phosphatidate cytidylyltransferase, EC 2.7.7.41
   CTP + 1,2-dianteisoheptadecanoyl-sn-glycerol 3-phosphate ⇌ PPi + H+ + CDP-1,2-dianteisoheptadecanoylglycerol  (cytosol)
   Genes: 1423820_._4_._peg_._755

11. anteisoheptadecanoyl-CDPdiacylglycerol:sn-glycerol-3-phosphate 3-phosphatidyltransferase, EC 2.7.8.5
   Glycerol-3-phosphate + CDP-1,2-dianteisoheptadecanoylglycerol ⇌ CMP + Dianteisoheptadecanoylphosphatidylglycerophosphate  (cytosol)
   Genes: 1423820_._4_._peg_._905

12. anteisoheptadecanoyl-Phosphatidylglycerophosphate phosphohydrolase, EC 3.1.3.27
   H2O + Dianteisoheptadecanoylphosphatidylglycerophosphate → Phosphate + H+ + Dianteisoheptadecanoylphosphatidylglycerol  (cytosol)

13. anteisoheptadecanoyl-cardiolipin synthase
   2 Dianteisoheptadecanoylphosphatidylglycerol → Glycerol + Anteisoheptadecanoylcardiolipin (B. subtilis)  (cytosol)

14. Glycerophosphodiester phosphodiesterase (Glycerophosphoglycerol), EC 3.1.4.46
   H2O + Glycerophosphoglycerol ⇌ H+ + Glycerol-3-phosphate + Glycerol  (cytosol)
   Genes: 1423820_._4_._peg_._172

15. isopentadecanoyl-CDPdiacylglycerol:sn-glycerol-3-phosphate 3-phosphatidyltransferase, EC 2.7.8.5
   Glycerol-3-phosphate + CDP-1,2-diisopentadecanoylglycerol ⇌ CMP + Diisopentadecanoylphosphatidylglycerophosphate  (cytosol)
   Genes: 1423820_._4_._peg_._905

16. Lysophospholipase L2 (2-acylglycerophosphotidate, n-C12:0), EC 3.1.1.5
   H2O + 2-dodecanoyl-sn-glycerol 3-phosphate ⇌ 2 H+ + Glycerol-3-phosphate + ddca  (cytosol)
   Genes: 1423820_._4_._peg_._846

17. Lysophospholipase L1 (2-acylglycerophosphotidate, n-C12:0) (periplasm), EC 3.1.1.5
   H2O + 1-dodecanoyl-sn-glycerol 3-phosphate ⇌ H+ + Glycerol-3-phosphate + ddca  (cytosol)
   Genes: 1423820_._4_._peg_._846

18. Lysophospholipase L2 (2-acylglycerophosphotidate, n-C18:1), EC 3.1.1.5
   H2O + 2-octadec-11-enoyl-sn-glycerol 3-phosphate ⇌ 2 H+ + Glycerol-3-phosphate + octadecenoate  (cytosol)
   Genes: 1423820_._4_._peg_._846

19. Lysophospholipase L1 (2-acylglycerophosphotidate, n-C18:1) (periplasm), EC 3.1.1.5
   H2O + 1-octadec-11-enoyl-sn-glycerol 3-phosphate ⇌ 2 H+ + Glycerol-3-phosphate + octadecenoate  (cytosol)
   Genes: 1423820_._4_._peg_._846

20. anteisopentadecanoyl-CDPdiacylglycerol:sn-glycerol-3-phosphate 3-phosphatidyltransferase, EC 2.7.8.5
   Glycerol-3-phosphate + CDP-1,2-dianteisopentadecanoylglycerol ⇌ CMP + Dianteisopentadecanoylphosphatidylglycerophosphate  (cytosol)
   Genes: 1423820_._4_._peg_._905

21. Lysophospholipase L1 (2-acylglycerophosphotidate, n-C16:0) (periplasm), EC 3.1.1.5
   H2O + 1-hexadecanoyl-sn-glycerol 3-phosphate ⇌ 2 H+ + Glycerol-3-phosphate + Palmitate  (cytosol)
   Genes: 1423820_._4_._peg_._846

22. Phosphatidylglycerol synthase (n-C16:0), EC 2.7.8.5
   Glycerol-3-phosphate + CDP-1,2-dihexadecanoylglycerol ⇌ CMP + Phosphatidylglycerophosphate dihexadecanoyl  (cytosol)
   Genes: 1423820_._4_._peg_._905

23. Phosphatidylglycerol synthase (n-C18:1), EC 2.7.8.5
   Glycerol-3-phosphate + CDP-1,2-dioctadec-11-enoylglycerol ⇌ CMP + Phosphatidylglycerophosphate dioctadec-11-enoyl  (cytosol)
   Genes: 1423820_._4_._peg_._905

24. Lysophospholipase L2 (2-acylglycerophosphotidate, n-C18:0), EC 3.1.1.5
   H2O + 2-octadecanoyl-sn-glycerol 3-phosphate ⇌ 2 H+ + Glycerol-3-phosphate + ocdca  (cytosol)
   Genes: 1423820_._4_._peg_._846

25. Lysophospholipase L1 (2-acylglycerophosphotidate, n-C18:0) (periplasm), EC 3.1.1.5
   H2O + 1-octadecanoyl-sn-glycerol 3-phosphate ⇌ H+ + Glycerol-3-phosphate + ocdca  (cytosol)
   Genes: 1423820_._4_._peg_._846

26. isohexadecanoyl-CDPdiacylglycerol:sn-glycerol-3-phosphate 3-phosphatidyltransferase, EC 2.7.8.5
   Glycerol-3-phosphate + CDP-1,2-diisohexadecanoylglycerol ⇌ CMP + Diisohexadecanoylphosphatidylglycerophosphate  (cytosol)
   Genes: 1423820_._4_._peg_._905

27. Lysophospholipase L2 (2-acylglycerophosphotidate, n-C16:1), EC 3.1.1.5
   H2O + 2-hexadec-9-enoyl-sn-glycerol 3-phosphate ⇌ 2 H+ + Glycerol-3-phosphate + hexadecenoate  (cytosol)
   Genes: 1423820_._4_._peg_._846

28. Phosphatidylglycerol synthase (n-C18:0), EC 2.7.8.5
   Glycerol-3-phosphate + CDP-1,2-dioctadecanoylglycerol ⇌ CMP + Phosphatidylglycerophosphate dioctadecanoyl  (cytosol)
   Genes: 1423820_._4_._peg_._905

29. Lysophospholipase L2 (2-acylglycerophosphotidate, n-C16:0), EC 3.1.1.5
   H2O + 2-hexadecanoyl-sn-glycerol 3-phosphate ⇌ 2 H+ + Glycerol-3-phosphate + Palmitate  (cytosol)
   Genes: 1423820_._4_._peg_._846

30. Phosphatidylglycerol synthase (n-C14:1), EC 2.7.8.5
   Glycerol-3-phosphate + CDP-1,2-ditetradec-7-enoylglycerol ⇌ CMP + Phosphatidylglycerophosphate ditetradec-7-enoyl  (cytosol)
   Genes: 1423820_._4_._peg_._905

31. Lysophospholipase L2 (2-acylglycerophosphotidate, n-C14:0), EC 3.1.1.5
   H2O + 2-tetradecanoyl-sn-glycerol 3-phosphate ⇌ 2 H+ + Glycerol-3-phosphate + Myristic acid  (cytosol)
   Genes: 1423820_._4_._peg_._846

32. Phosphatidylglycerol synthase (n-C14:0), EC 2.7.8.5
   Glycerol-3-phosphate + CDP-1,2-ditetradecanoylglycerol ⇌ CMP + Phosphatidylglycerophosphate ditetradecanoyl  (cytosol)
   Genes: 1423820_._4_._peg_._905

33. isoheptadecanoyl-CDPdiacylglycerol:sn-glycerol-3-phosphate 3-phosphatidyltransferase, EC 2.7.8.5
   Glycerol-3-phosphate + CDP-1,2-diisoheptadecanoylglycerol ⇌ CMP + Diisoheptadecanoylphosphatidylglycerophosphate  (cytosol)
   Genes: 1423820_._4_._peg_._905

34. isoheptadecanoyl-Phosphatidylglycerophosphate phosphohydrolase, EC 3.1.3.27
   H2O + Diisoheptadecanoylphosphatidylglycerophosphate → Phosphate + H+ + Diisoheptadecanoylphosphatidylglycerol  (cytosol)

35. isoheptadecanoyl-cardiolipin synthase
   2 Diisoheptadecanoylphosphatidylglycerol → Glycerol + Isoheptadecanoylcardiolipin (B. subtilis)  (cytosol)

36. GramPositiveBiomass auto biomass
   41.2914 ATP + 0.00793966 NAD + 0.00793966 NADP + 0.00793966 CoA + 0.00793966 FAD + 0.00793966 Pyridoxal phosphate + 0.00793966 S-Adenosyl-L-methionine + 0.261005 L-Glutamate + 0.00793966 Heme + 0.00793966 Mn2+ + 0.409331 Glycine + 0.00793966 Zn2+ + 0.267561 L-Alanine + 0.0424026 GTP + 0.323695 L-Lysine + 0.148326 L-Aspartate + 0.00793966 GSH + 0.00793966 Sulfate + 0.193398 L-Arginine + 0.0261242 CTP + 0.261005 L-Glutamine + 0.216753 L-Serine + 0.00793966 TPP + 0.00793966 Cu2+ + 0.113498 L-Methionine + 0.0282247 UTP + 0.00793966 Ca2+ + 0.0544956 L-Tryptophan + 0.176189 L-Phenylalanine + 41.257 H+ + 0.11104 L-Tyrosine + 0.056954 L-Cysteine + 0.00793966 Tetrahydrofolate + 0.00793966 Cl- + 0.34746 L-Leucine + 0.016634 dATP + 0.00793966 Putrescine + 0.0819482 L-Histidine + 0.161028 L-Proline + 0.148326 L-Asparagine + 0.00793966 Co2+ + 0.307716 L-Valine + 0.186842 L-Threonine + 0.00793966 Calomide + 0.00793966 10-Formyltetrahydrofolate + 0.00793966 K+ + 0.00793966 Riboflavin + 0.0102427 dGTP + 0.00793966 Mg + 0.00793966 Spermidine + 0.270429 L-Isoleucine + 0.00793966 5-Methyltetrahydrofolate + 0.0102427 dCTP + 0.016634 TTP + 0.00793966 Siroheme + 0.00180606 Bactoprenyl diphosphate + 0.00793966 Fe2+ + 0.00793966 fe3 + 0.00180606 tcam + 0.00793966 ACP + 0.00793966 2-Demethylmenaquinone 8 + 0.00793966 Menaquinone 8 + 0.00858713 phosphatidylethanolamine dioctadecanoyl + 0.00858713 Phosphatidylglycerol dioctadecanoyl + 0.00793966 Ubiquinone-8 + 0.00180606 Peptidoglycan polymer (n subunits) + 0.00180606 glycerol teichoic acid (n=45), linked, unsubstituted + 0.00180606 glycerol teichoic acid (n=45), linked, D-ala substituted + 0.00180606 glycerol teichoic acid (n=45), linked, glucose substituted + 0.00858713 Diisoheptadecanoylphosphatidylethanolamine + 0.00858713 Dianteisoheptadecanoylphosphatidylethanolamine + 0.00858713 Diisoheptadecanoylphosphatidylglycerol + 0.00858713 Dianteisoheptadecanoylphosphatidylglycerol + 0.00180606 Stearoyllipoteichoic acid (n=24), linked, unsubstituted + 0.00180606 Isoheptadecanoyllipoteichoic acid (n=24), linked, unsubstituted + 0.00180606 Anteisoheptadecanoyllipoteichoic acid (n=24), linked, unsubstituted + 0.00180606 Stearoyllipoteichoic acid (n=24), linked, glucose substituted + 0.00180606 Isoheptadecanoyllipoteichoic acid (n=24), linked, glucose substituted + 0.00180606 Anteisoheptadecanoyllipoteichoic acid (n=24), linked, glucose substituted + 0.00180606 Stearoyllipoteichoic acid (n=24), linked, N-acetyl-D-glucosamine + 0.00180606 Isoheptadecanoyllipoteichoic acid (n=24), linked, N-acetyl-D-glucosamine + 0.00180606 Anteisoheptadecanoyllipoteichoic acid (n=24), linked, N-acetyl-D-glucosamine + 0.00180606 Stearoyllipoteichoic acid (n=24), linked, D-alanine substituted + 0.00180606 Isoheptadecanoyllipoteichoic acid (n=24), linked, D-alanine substituted + 0.00180606 Anteisoheptadecanoyllipoteichoic acid (n=24), linked, D-alanine substituted + 0.00858713 Stearoylcardiolipin (B. subtilis) + 0.00858713 Isoheptadecanoylcardiolipin (B. subtilis) + 0.00858713 Anteisoheptadecanoylcardiolipin (B. subtilis) + Protein biosynthesis + DNA replication + RNA transcription → 45.354 H2O + 41.257 ADP + 41.2491 Phosphate + 0.1849 PPi + 0.00793966 Dimethylbenzimidazole + 0.00793966 Cobinamide + Biomass + 0.00793966 apo-ACP + 0.00722423 Peptidoglycan polymer (n-1 subunits)  (cytosol)

37. Peptidoglycan subunit synthesis
   Undecaprenyl-diphospho-N-acetylmuramoyl--N-acetylglucosamine-L-ala-D-glu-meso-2-6-diaminopimeloyl-D-ala-D-ala + Peptidoglycan polymer (n-1 subunits) ⇌ Bactoprenyl diphosphate + Peptidoglycan polymer (n subunits)  (cytosol)
   Genes: 1423820_._4_._peg_._1119 or 1423820_._4_._peg_._644

38. Teichoic acid (unsubstituted) export, EC 3.6.3.40
   Prenol-45n teichoic acid + Peptidoglycan polymer (n-1 subunits) → H+ + Undecaprenylphosphate + glycerol teichoic acid (n=45), linked, unsubstituted  (cytosol)

39. Teichoic acid (glucose substituted) export, EC 3.6.3.40
   Prenol-45n teichoic acid-glucose substituted + Peptidoglycan polymer (n-1 subunits) → H+ + Undecaprenylphosphate + glycerol teichoic acid (n=45), linked, glucose substituted  (cytosol)

40. Teichoic acid (D-alanine substituted) export, EC 3.6.3.40
   Prenol-45n teichoic acid-alanine substituted + Peptidoglycan polymer (n-1 subunits) → H+ + Undecaprenylphosphate + glycerol teichoic acid (n=45), linked, D-ala substituted  (cytosol)

41. Lysophospholipase L1 (2-acylglycerophosphotidate, n-C16:1) (periplasm), EC 3.1.1.5
   H2O + 1-hexadec-9-enoyl-sn-glycerol 3-phosphate ⇌ 2 H+ + Glycerol-3-phosphate + hexadecenoate  (cytosol)
   Genes: 1423820_._4_._peg_._846

42. isotetradecanoyl-CDPdiacylglycerol:sn-glycerol-3-phosphate 3-phosphatidyltransferase, EC 2.7.8.5
   Glycerol-3-phosphate + CDP-1,2-diisotetradecanoylglycerol ⇌ CMP + Diisotetradecanoylphosphatidylglycerophosphate  (cytosol)
   Genes: 1423820_._4_._peg_._905

43. Lysophospholipase L1 (2-acylglycerophosphotidate, n-C14:0) (periplasm), EC 3.1.1.5
   H2O + 1-tetradecanoyl-sn-glycerol 3-phosphate ⇌ H+ + Glycerol-3-phosphate + Myristic acid  (cytosol)
   Genes: 1423820_._4_._peg_._846

44. Phosphatidylglycerol synthase (n-C12:0), EC 2.7.8.5
   Glycerol-3-phosphate + CDP-1,2-didodecanoylglycerol ⇌ CMP + Phosphatidylglycerophosphate didodecanoyl  (cytosol)
   Genes: 1423820_._4_._peg_._905

45. Phosphatidylglycerol synthase (n-C16:1), EC 2.7.8.5
   Glycerol-3-phosphate + CDP-1,2-dihexadec-9-enoylglycerol ⇌ CMP + Phosphatidylglycerophosphate dihexadec-9-enoyl  (cytosol)
   Genes: 1423820_._4_._peg_._905

46. anteisoheptadecanoyl-glycerol-3-phosphate O-acyltransferase, EC 2.3.1.15
   Glycerol-3-phosphate + fa12coa → CoA + 1-anteisoheptadecanoyl-sn-glycerol 3-phosphate  (cytosol)

47. isoheptadecanoyl-glycerol-3-phosphate O-acyltransferase, EC 2.3.1.15
   Glycerol-3-phosphate + fa11coa → CoA + 1-isoheptadecanoyl-sn-glycerol 3-phosphate  (cytosol)

48. isoheptadecanoyl-1-acylglycerol-3-phosphate O-acyltransferase, EC 2.3.1.51
   fa11coa + 1-isoheptadecanoyl-sn-glycerol 3-phosphate → CoA + H+ + 1,2-diisoheptadecanoyl-sn-glycerol 3-phosphate  (cytosol)

49. isoheptadecanoyl-phosphatidate cytidylyltransferase, EC 2.7.7.41
   CTP + 1,2-diisoheptadecanoyl-sn-glycerol 3-phosphate ⇌ PPi + H+ + CDP-1,2-diisoheptadecanoylglycerol  (cytosol)
   Genes: 1423820_._4_._peg_._755

50. isoheptadecanoyl-CDPdiacylglycerol-serine O-phosphatidyltransferase, EC 2.7.8.8
   L-Serine + CDP-1,2-diisoheptadecanoylglycerol → CMP + 2 H+ + Diisoheptadecanoylphosphatidylserine  (cytosol)

51. isoheptadecanoyl-phosphatidylserine decarboxylase, EC 4.1.1.65
   2 H+ + Diisoheptadecanoylphosphatidylserine → CO2 + Diisoheptadecanoylphosphatidylethanolamine  (cytosol)

52. isoheptadecanoyl-Diacylglycerol kinase, EC 2.7.1.107
   ADP + 1,2-diisoheptadecanoyl-sn-glycerol 3-phosphate → ATP + 1,2-Diisoheptadecanoyl-sn-glycerol  (cytosol)

53. isoheptadecanoyl-UDP-glucosyltransferase (monoglucosyl)
   UDP-glucose + 1,2-Diisoheptadecanoyl-sn-glycerol → UDP + Monoglucosyl-1,2 diisoheptadecanoylglycerol  (cytosol)

54. isoheptadecanoyl-UDP-glucosyltransferase (diglucosyl)
   UDP-glucose + Monoglucosyl-1,2 diisoheptadecanoylglycerol → UDP + Diglucosyl-1,2 diisoheptadecanoylglycerol  (cytosol)

55. isoheptadecanoyl-lipoteichoic acid synthesis (n=24), linked, unsubstituted, EC 2.7.8.12
   24 CDPglycerol + Diglucosyl-1,2 diisoheptadecanoylglycerol → 24 CMP + 24 H+ + Isoheptadecanoyllipoteichoic acid (n=24), linked, unsubstituted  (cytosol)

56. isoheptadecanoyl-lipoteichoic acid synthesis (n=24), unlinked, D-alanine substituted
   24 ATP + 24 D-Alanine + Isoheptadecanoyllipoteichoic acid (n=24), linked, unsubstituted → 24 PPi + 24 AMP + 48 H+ + Isoheptadecanoyllipoteichoic acid (n=24), linked, D-alanine substituted  (cytosol)
   Genes: 1423820_._4_._peg_._594

57. isoheptadecanoyl-lipoteichoic acid synthesis (n=24), linked, N-acetylglucosamine substituted, EC 2.7.8.-
   24 UDP-N-acetylglucosamine + Isoheptadecanoyllipoteichoic acid (n=24), linked, unsubstituted → 24 UDP + Isoheptadecanoyllipoteichoic acid (n=24), linked, N-acetyl-D-glucosamine  (cytosol)

58. isoheptadecanoyl-lipoteichoic acid synthesis (n=24), linked, glucose substituted, EC 2.4.1.52
   24 UDP-glucose + Isoheptadecanoyllipoteichoic acid (n=24), linked, unsubstituted → 24 UDP + Isoheptadecanoyllipoteichoic acid (n=24), linked, glucose substituted  (cytosol)

59. Lysophospholipase L2 (2-acylglycerophosphoethanolamine, n-C14:0), EC 3.1.1.5
   H2O + 2-Acyl-sn-glycero-3-phosphoethanolamine tetradecanoyl ⇌ H+ + Glycerophosphoethanolamine + Myristic acid  (cytosol)
   Genes: 1423820_._4_._peg_._846

60. Lysophospholipase L1 (2-acylglycerophosphoethanolamine, n-C16:1) (periplasm), EC 3.1.1.5
   H2O + 1-Acyl-sn-glycero-3-phosphoethanolamine hexadec-9-enoyl ⇌ H+ + Glycerophosphoethanolamine + hexadecenoate  (cytosol)
   Genes: 1423820_._4_._peg_._846

61. Lysophospholipase L2 (2-acylglycerophosphoethanolamine, n-C12:0), EC 3.1.1.5
   H2O + 2-Acyl-sn-glycero-3-phosphoethanolamine dodecanoyl ⇌ H+ + Glycerophosphoethanolamine + ddca  (cytosol)
   Genes: 1423820_._4_._peg_._846

62. Lysophospholipase L1 (2-acylglycerophosphoethanolamine, n-C18:1) (periplasm), EC 3.1.1.5
   H2O + L-2-Lysophosphatidylethanolamine ⇌ H+ + Glycerophosphoethanolamine + octadecenoate  (cytosol)
   Genes: 1423820_._4_._peg_._846

63. Lysophospholipase L2 (2-acylglycerophosphoethanolamine, n-C16:0), EC 3.1.1.5
   H2O + 2-Acyl-sn-glycero-3-phosphoethanolamine (n-C16:0) ⇌ H+ + Palmitate + Glycerophosphoethanolamine  (cytosol)
   Genes: 1423820_._4_._peg_._846

64. Lysophospholipase L1 (2-acylglycerophosphoglycerol, n-C16:0) (periplasm), EC 3.1.1.5
   H2O + 1-Acyl-sn-glycero-3-phosphoglycerol hexadecanoyl ⇌ H+ + Palmitate + Glycerophosphoglycerol  (cytosol)
   Genes: 1423820_._4_._peg_._846

65. Lysophospholipase L2 (2-acylglycerophosphoglycerol, n-C16:0), EC 3.1.1.5
   H2O + 2-Acyl-sn-glycero-3-phosphoglycerol hexadecanoyl ⇌ H+ + Palmitate + Glycerophosphoglycerol  (cytosol)
   Genes: 1423820_._4_._peg_._846

66. Lysophospholipase L1 (2-acylglycerophosphoethanolamine, n-C16:0) (periplasm), EC 3.1.1.5
   H2O + 1-Acyl-sn-glycero-3-phosphoethanolamine hexadecanoyl ⇌ H+ + Palmitate + Glycerophosphoethanolamine  (cytosol)
   Genes: 1423820_._4_._peg_._846

67. Lysophospholipase L2 (2-acylglycerophosphoethanolamine, n-C18:1), EC 3.1.1.5
   H2O + 2-Acyl-sn-glycero-3-phosphoethanolamine octadec-11-enoyl ⇌ H+ + Glycerophosphoethanolamine + octadecenoate  (cytosol)
   Genes: 1423820_._4_._peg_._846

68. Lysophospholipase L2 (2-acylglycerophosphoethanolamine, n-C18:0), EC 3.1.1.5
   H2O + 2-Acyl-sn-glycero-3-phosphoethanolamine (n-C18:0) ⇌ H+ + Glycerophosphoethanolamine + ocdca  (cytosol)
   Genes: 1423820_._4_._peg_._846

69. Lysophospholipase L1 (2-acylglycerophosphoethanolamine, n-C14:0) (periplasm), EC 3.1.1.5
   H2O + 1-Acyl-sn-glycero-3-phosphoethanolamine tetradecanoyl ⇌ H+ + Glycerophosphoethanolamine + Myristic acid  (cytosol)
   Genes: 1423820_._4_._peg_._846

70. Lysophospholipase L1 (2-acylglycerophosphoethanolamine, n-C12:0) (periplasm), EC 3.1.1.5
   H2O + 1-Acyl-sn-glycero-3-phosphoethanolamine dodecanoyl ⇌ H+ + Glycerophosphoethanolamine + ddca  (cytosol)
   Genes: 1423820_._4_._peg_._846

71. Lysophospholipase L1 (2-acylglycerophosphoethanolamine, n-C14:1) (periplasm), EC 3.1.1.5
   H2O + 1-Acyl-sn-glycero-3-phosphoethanolamine tetradec-7-enoyl ⇌ H+ + Glycerophosphoethanolamine + tetradecenoate  (cytosol)
   Genes: 1423820_._4_._peg_._846

72. Lysophospholipase L2 (2-acylglycerophosphoethanolamine, n-C16:1), EC 3.1.1.5
   H2O + 2-Acyl-sn-glycero-3-phosphoethanolamine hexadec-9-enoyl ⇌ H+ + Glycerophosphoethanolamine + hexadecenoate  (cytosol)
   Genes: 1423820_._4_._peg_._846

73. Lysophospholipase L1 (2-acylglycerophosphoglycerol, n-C16:1) (periplasm), EC 3.1.1.5
   H2O + 1-Acyl-sn-glycero-3-phosphoglycerol hexadec-9-enoyl ⇌ H+ + Glycerophosphoglycerol + hexadecenoate  (cytosol)
   Genes: 1423820_._4_._peg_._846

74. Lysophospholipase L2 (2-acylglycerophosphoglycerol, n-C12:0), EC 3.1.1.5
   H2O + 2-Acyl-sn-glycero-3-phosphoglycerol dodecanoyl ⇌ H+ + ddca + Glycerophosphoglycerol  (cytosol)
   Genes: 1423820_._4_._peg_._846

75. Lysophospholipase L1 (2-acylglycerophosphoglycerol, n-C12:0) (periplasm), EC 3.1.1.5
   H2O + 1-Acyl-sn-glycero-3-phosphoglycerol dodecanoyl ⇌ H+ + ddca + Glycerophosphoglycerol  (cytosol)
   Genes: 1423820_._4_._peg_._846

76. Lysophospholipase L1 (2-acylglycerophosphoglycerol, n-C18:0) (periplasm), EC 3.1.1.5
   H2O + 1-Acyl-sn-glycero-3-phosphoglycerol octadecanoyl ⇌ H+ + ocdca + Glycerophosphoglycerol  (cytosol)
   Genes: 1423820_._4_._peg_._846

77. Lysophospholipase L2 (2-acylglycerophosphoglycerol, n-C18:0), EC 3.1.1.5
   H2O + 2-Acyl-sn-glycero-3-phosphoglycerol octadecanoyl ⇌ H+ + ocdca + Glycerophosphoglycerol  (cytosol)
   Genes: 1423820_._4_._peg_._846

78. Phospholipase A2 (phosphatidylglycerol, n-C18:0) (periplasm), EC 3.1.1.4
   H+ + ocdca + 1-Acyl-sn-glycero-3-phosphoglycerol octadecanoyl → H2O + Phosphatidylglycerol dioctadecanoyl  (cytosol)

79. stearoyl-cardiolipin synthase
   2 Phosphatidylglycerol dioctadecanoyl → Glycerol + Stearoylcardiolipin (B. subtilis)  (cytosol)

80. Phospholipase A1 (phosphatidate, n-C18:0) (periplasm), EC 3.1.1.32
   H+ + ocdca + 2-octadecanoyl-sn-glycerol 3-phosphate → H2O + 1,2-dioctadecanoyl-sn-glycerol 3-phosphate  (cytosol)

81. CDP-diacylglycerol synthetase (n-C18:0), EC 2.7.7.41
   CTP + 1,2-dioctadecanoyl-sn-glycerol 3-phosphate ⇌ PPi + H+ + CDP-1,2-dioctadecanoylglycerol  (cytosol)
   Genes: 1423820_._4_._peg_._755

82. Phosphatidylserine syntase (n-C18:0), EC 2.7.8.8
   L-Serine + CDP-1,2-dioctadecanoylglycerol → CMP + 2 H+ + phosphatidylserine dioctadecanoyl  (cytosol)

83. Phosphatidylserine decarboxylase (n-C18:0), EC 4.1.1.65
   2 H+ + phosphatidylserine dioctadecanoyl → CO2 + phosphatidylethanolamine dioctadecanoyl  (cytosol)

84. diacylglycerol kinase (n-C18:0), EC 2.7.1.107
   ADP + 1,2-dioctadecanoyl-sn-glycerol 3-phosphate → ATP + 1,2-Diacyl-sn-glycerol dioctadecanoyl  (cytosol)

85. stearoyl-UDP-glucosyltransferase (monoglucosyl)
   UDP-glucose + 1,2-Diacyl-sn-glycerol dioctadecanoyl → UDP + Monoglucosyl-1,2 distearoylglycerol  (cytosol)

86. stearoyl-UDP-glucosyltransferase (diglucosyl)
   UDP-glucose + Monoglucosyl-1,2 distearoylglycerol → UDP + Diglucosyl-1,2 distearoylglycerol  (cytosol)

87. stearoyl-lipoteichoic acid synthesis (n=24), linked, unsubstituted, EC 2.7.8.12
   24 CDPglycerol + Diglucosyl-1,2 distearoylglycerol → 24 CMP + 24 H+ + Stearoyllipoteichoic acid (n=24), linked, unsubstituted  (cytosol)

88. stearoyl-lipoteichoic acid synthesis (n=24), unlinked, D-alanine substituted
   24 ATP + 24 D-Alanine + Stearoyllipoteichoic acid (n=24), linked, unsubstituted → 24 PPi + 24 AMP + 48 H+ + Stearoyllipoteichoic acid (n=24), linked, D-alanine substituted  (cytosol)
   Genes: 1423820_._4_._peg_._594

89. stearoyl-lipoteichoic acid synthesis (n=24), linked, glucose substituted, EC 2.4.1.52
   24 UDP-glucose + Stearoyllipoteichoic acid (n=24), linked, unsubstituted → 24 UDP + Stearoyllipoteichoic acid (n=24), linked, glucose substituted  (cytosol)

90. stearoyl-lipoteichoic acid synthesis (n=24), linked, N-acetylglucosamine substituted, EC 2.7.8.-
   24 UDP-N-acetylglucosamine + Stearoyllipoteichoic acid (n=24), linked, unsubstituted → 24 UDP + Stearoyllipoteichoic acid (n=24), linked, N-acetyl-D-glucosamine  (cytosol)

91. Lysophospholipase L1 (2-acylglycerophosphoglycerol, n-C14:1) (periplasm), EC 3.1.1.5
   H2O + 1-Acyl-sn-glycero-3-phosphoglycerol tetradec-7-enoyl ⇌ H+ + Glycerophosphoglycerol + tetradecenoate  (cytosol)
   Genes: 1423820_._4_._peg_._846

92. Lysophospholipase L2 (2-acylglycerophosphoglycerol, n-C14:0), EC 3.1.1.5
   H2O + 2-Acyl-sn-glycero-3-phosphoglycerol tetradecanoyl ⇌ H+ + Glycerophosphoglycerol + Myristic acid  (cytosol)
   Genes: 1423820_._4_._peg_._846

93. Lysophospholipase L2 (2-acylglycerophosphoglycerol, n-C18:1), EC 3.1.1.5
   H2O + 2-Acyl-sn-glycero-3-phosphoglycerol octadec-11-enoyl ⇌ H+ + Glycerophosphoglycerol + octadecenoate  (cytosol)
   Genes: 1423820_._4_._peg_._846

94. Lysophospholipase L1 (2-acylglycerophosphoglycerol, n-C14:0) (periplasm), EC 3.1.1.5
   H2O + 1-Acyl-sn-glycero-3-phosphoglycerol tetradecanoyl ⇌ H+ + Glycerophosphoglycerol + Myristic acid  (cytosol)
   Genes: 1423820_._4_._peg_._846

95. Lysophospholipase L1 (2-acylglycerophosphoglycerol, n-C18:1) (periplasm), EC 3.1.1.5
   H2O + 1-Acyl-sn-glycero-3-phosphoglycerol octadec-11-enoyl ⇌ H+ + Glycerophosphoglycerol + octadecenoate  (cytosol)
   Genes: 1423820_._4_._peg_._846

96. Lysophospholipase L2 (2-acylglycerophosphoglycerol, n-C16:1), EC 3.1.1.5
   H2O + 2-Acyl-sn-glycero-3-phosphoglycerol hexadec-9-enoyl ⇌ H+ + Glycerophosphoglycerol + hexadecenoate  (cytosol)
   Genes: 1423820_._4_._peg_._846

97. anteisoheptadecanoyl-CDPdiacylglycerol-serine O-phosphatidyltransferase, EC 2.7.8.8
   L-Serine + CDP-1,2-dianteisoheptadecanoylglycerol → CMP + 2 H+ + Dianteisoheptadecanoylphosphatidylserine  (cytosol)

98. anteisoheptadecanoyl-phosphatidylserine decarboxylase, EC 4.1.1.65
   2 H+ + Dianteisoheptadecanoylphosphatidylserine → CO2 + Dianteisoheptadecanoylphosphatidylethanolamine  (cytosol)

99. anteisoheptadecanoyl-Diacylglycerol kinase, EC 2.7.1.107
   ADP + 1,2-dianteisoheptadecanoyl-sn-glycerol 3-phosphate → ATP + 1,2-Dianteisoheptadecanoyl-sn-glycerol  (cytosol)

100. anteisoheptadecanoyl-UDP-glucosyltransferase (monoglucosyl)
   UDP-glucose + 1,2-Dianteisoheptadecanoyl-sn-glycerol → UDP + Monoglucosyl-1,2 dianteisoheptadecanoylglycerol  (cytosol)

101. anteisoheptadecanoyl-UDP-glucosyltransferase (diglucosyl)
   UDP-glucose + Monoglucosyl-1,2 dianteisoheptadecanoylglycerol → UDP + Diglucosyl-1,2 dianteisoheptadecanoylglycerol  (cytosol)

102. anteisoheptadecanoyl-lipoteichoic acid synthesis (n=24), linked, unsubstituted, EC 2.7.8.12
   24 CDPglycerol + Diglucosyl-1,2 dianteisoheptadecanoylglycerol → 24 CMP + 24 H+ + Anteisoheptadecanoyllipoteichoic acid (n=24), linked, unsubstituted  (cytosol)

103. anteisoheptadecanoyl-lipoteichoic acid synthesis (n=24), unlinked, D-alanine substituted
   24 ATP + 24 D-Alanine + Anteisoheptadecanoyllipoteichoic acid (n=24), linked, unsubstituted → 24 PPi + 24 AMP + 48 H+ + Anteisoheptadecanoyllipoteichoic acid (n=24), linked, D-alanine substituted  (cytosol)
   Genes: 1423820_._4_._peg_._594

104. anteisoheptadecanoyl-lipoteichoic acid synthesis (n=24), linked, glucose substituted, EC 2.4.1.52
   24 UDP-glucose + Anteisoheptadecanoyllipoteichoic acid (n=24), linked, unsubstituted → 24 UDP + Anteisoheptadecanoyllipoteichoic acid (n=24), linked, glucose substituted  (cytosol)

105. anteisoheptadecanoyl-lipoteichoic acid synthesis (n=24), linked, N-acetylglucosamine substituted, EC 2.7.8.-
   24 UDP-N-acetylglucosamine + Anteisoheptadecanoyllipoteichoic acid (n=24), linked, unsubstituted → 24 UDP + Anteisoheptadecanoyllipoteichoic acid (n=24), linked, N-acetyl-D-glucosamine  (cytosol)

106. 12-methyl-tetra-decanoyl-ACP:[acyl-carrier-protein] transferase, EC 2.3.1.0
   CoA + 2 H+ + 12-methyl-tetra-decanoyl-ACP ⇌ fa4coa + ACP  (cytosol)
   Genes: 1423820_._4_._peg_._921

107. 12-methyl-tridecanoyl-ACP:[acyl-carrier-protein] transferase, EC 2.3.1.0
   CoA + 2 H+ + 12-methyl-tridecanoyl-ACP ⇌ fa1coa + ACP  (cytosol)
   Genes: 1423820_._4_._peg_._921

108. 15-methyl-hexa-decanoyl-ACP:[acyl-carrier-protein] transferase, EC 2.3.1.0
   CoA + 2 H+ + 15-methyl-hexa-decanoyl-ACP ⇌ fa11coa + ACP  (cytosol)
   Genes: 1423820_._4_._peg_._921

109. 14-methyl-pentadecanoyl-ACP:[acyl-carrier-protein] transferase, EC 2.3.1.0
   CoA + 2 H+ + 14-methyl-pentadecanoyl-ACP ⇌ fa6coa + ACP  (cytosol)
   Genes: 1423820_._4_._peg_._921

110. 3-methylbutanoyl-CoA:[acyl-carrier-protein] transferase, EC 2.3.1.0
   Isovaleryl-CoA + ACP ⇌ CoA + H+ + isovaleryl-ACP  (cytosol)
   Genes: 1423820_._4_._peg_._921

111. 3-methylbutanoyl-ACP:malonyl-[acyl-carrier-protein] C-acyltransferase (decarboxylating), EC 2.3.1.0
   Malonyl-acyl-carrierprotein- + isovaleryl-ACP → CO2 + ACP + 5-methyl-3-oxo-hexanoyl-ACP  (cytosol)
   Genes: (1423820_._4_._peg_._266 or 1423820_._4_._peg_._919) and 1423820_._4_._peg_._923

112. 5-methyl-3-oxo-hexanoyl-ACP:NADP+ oxidoreductase, EC 1.1.1.0
   NADPH + H+ + 5-methyl-3-oxo-hexanoyl-ACP → NADP + 5-methyl-3-hydroxy-hexanoyl-ACP  (cytosol)

113. 5-methyl-3-hydroxy-hexanoyl-ACP hydro-lyase, EC 4.2.1.0
   5-methyl-3-hydroxy-hexanoyl-ACP → H2O + 5-methyl-trans-hex-2-enoyl-ACP  (cytosol)

114. 5-methyl-trans-hex-2-enoyl-ACP:NAD+ oxidoreductase (A-specific), EC 1.3.1.0
   NADH + H+ + 5-methyl-trans-hex-2-enoyl-ACP → NAD + 5-methyl-hexanoyl-ACP  (cytosol)
   Genes: 1423820_._4_._peg_._929

115. 5-methyl-hexanoyl-ACP:malonyl-[acyl-carrier-protein] C-acyltransferase (decarboxylating), EC 2.3.1.0
   Malonyl-acyl-carrierprotein- + 5-methyl-hexanoyl-ACP → CO2 + ACP + 7-methyl-3-oxo-octanoyl-ACP  (cytosol)
   Genes: (1423820_._4_._peg_._266 or 1423820_._4_._peg_._919) and 1423820_._4_._peg_._923

116. 7-methyl-3-oxo-octanoyl-ACP:NADP+ oxidoreductase, EC 1.1.1.0
   NADPH + H+ + 7-methyl-3-oxo-octanoyl-ACP → NADP + 7-methyl-3-hydroxy-octanoyl-ACP  (cytosol)

117. 7-methyl-3-hydroxy-octanoyl-ACP hydro-lyase, EC 4.2.1.0
   7-methyl-3-hydroxy-octanoyl-ACP → H2O + 7-methyl-trans-oct-2-enoyl-ACP  (cytosol)

118. 7-methyl-trans-oct-2-enoyl-ACP:NAD+ oxidoreductase (A-specific), EC 1.3.1.0
   NADH + H+ + 7-methyl-trans-oct-2-enoyl-ACP → NAD + 7-methyl-octanoyl-ACP  (cytosol)
   Genes: 1423820_._4_._peg_._929

119. 7-methyl-octanoyl-ACP:malonyl-[acyl-carrier-protein] C-acyltransferase (decarboxylating), EC 2.3.1.0
   Malonyl-acyl-carrierprotein- + 7-methyl-octanoyl-ACP → CO2 + ACP + 9-methyl-3-oxo-decanoyl-ACP  (cytosol)
   Genes: (1423820_._4_._peg_._266 or 1423820_._4_._peg_._919) and 1423820_._4_._peg_._923

120. 9-methyl-3-oxo-decanoyl-ACP:NADP+ oxidoreductase, EC 1.1.1.0
   NADPH + H+ + 9-methyl-3-oxo-decanoyl-ACP → NADP + 9-methyl-3-hydroxy-decanoyl-ACP  (cytosol)

121. 9-methyl-3-hydroxy-decanoyl-ACP hydro-lyase, EC 4.2.1.0
   9-methyl-3-hydroxy-decanoyl-ACP → H2O + 9-methyl-trans-dec-2-enoyl-ACP  (cytosol)

122. 9-methyl-trans-dec-2-enoyl-ACP:NAD+ oxidoreductase (A-specific), EC 1.3.1.0
   NADH + H+ + 9-methyl-trans-dec-2-enoyl-ACP → NAD + 9-methyl-decanoyl-ACP  (cytosol)
   Genes: 1423820_._4_._peg_._929

123. 9-methyl-decanoyl-ACP:malonyl-[acyl-carrier-protein] C-acyltransferase (decarboxylating), EC 2.3.1.0
   Malonyl-acyl-carrierprotein- + 9-methyl-decanoyl-ACP → CO2 + ACP + 11-methyl-3-oxo-dodecanoyl-ACP  (cytosol)
   Genes: (1423820_._4_._peg_._266 or 1423820_._4_._peg_._919) and 1423820_._4_._peg_._923

124. 11-methyl-3-oxo-dodecanoyl-ACP:NADP+ oxidoreductase, EC 1.1.1.0
   NADPH + H+ + 11-methyl-3-oxo-dodecanoyl-ACP → NADP + 11-methyl-3-hydroxy-dodecanoyl-ACP  (cytosol)

125. 11-methyl-3-hydroxy-dodecanoyl-ACP hydro-lyase, EC 4.2.1.0
   11-methyl-3-hydroxy-dodecanoyl-ACP → H2O + 11-methyl-trans-dodec-2-enoyl-ACP  (cytosol)

126. 11-methyl-trans-dodec-2-enoyl-ACP:NAD+ oxidoreductase (A-specific), EC 1.3.1.0
   NADH + H+ + 11-methyl-trans-dodec-2-enoyl-ACP → NAD + 11-methyl-dodecanoyl-ACP  (cytosol)
   Genes: 1423820_._4_._peg_._929

127. 11-methyl-dodecanoyl-ACP:malonyl-[acyl-carrier-protein] C-acyltransferase (decarboxylating), EC 2.3.1.0
   Malonyl-acyl-carrierprotein- + 11-methyl-dodecanoyl-ACP → CO2 + ACP + 13-methyl-3-oxo-tetra-decanoyl-ACP  (cytosol)
   Genes: (1423820_._4_._peg_._266 or 1423820_._4_._peg_._919) and 1423820_._4_._peg_._923

128. 13-methyl-3-oxo-tetra-decanoyl-ACP:NADP+ oxidoreductase, EC 1.1.1.0
   NADPH + H+ + 13-methyl-3-oxo-tetra-decanoyl-ACP → NADP + 13-methyl-3-hydroxy-tetra-decanoyl-ACP  (cytosol)

129. 13-methyl-3-hydroxy-tetra-decanoyl-ACP hydro-lyase, EC 4.2.1.0
   13-methyl-3-hydroxy-tetra-decanoyl-ACP → H2O + 13-methyl-trans-tetra-dec-2-enoyl-ACP  (cytosol)

130. 13-methyl-trans-tetra-dec-2-enoyl-ACP:NAD+ oxidoreductase (A-specific), EC 1.3.1.0
   NADH + H+ + 13-methyl-trans-tetra-dec-2-enoyl-ACP → NAD + 13-methyl-tetra-decanoyl-ACP  (cytosol)
   Genes: 1423820_._4_._peg_._929